One subsystem of EMBL GEMs Clostridium uliginosum DSM 12992, a genome-scale metabolic model of Clostridium uliginosum DSM 12992: 8 reactions and 6 genes.
The model file names no subsystems; reactions are grouped by the subsystem or pathway that their identifiers have in BiGG, VMH, KEGG or MetaCyc, so a group may be only a fragment of its pathway.

1. Folate reductase, EC 1.5.1.3
   Nicotinamide adenine dinucleotide phosphate - reduced + Folate → 7,8-Dihydrofolate + Nicotinamide adenine dinucleotide phosphate  (cytosol)
   Genes: WP_090092059.1

2. Formate-tetrahydrofolate ligase, EC 6.3.4.3
   ATP + Formate + 5,6,7,8-Tetrahydrofolate → 10-Formyltetrahydrofolate + ADP + Phosphate  (cytosol)
   Genes: WP_090089796.1 or WP_090091624.1

3. Methenyltetrahydrofolate cyclohydrolase, EC 3.5.4.9
   H2O + 5,10-Methenyltetrahydrofolate ⇌ 10-Formyltetrahydrofolate + H+  (cytosol)
   Genes: WP_090089297.1 or WP_090089796.1 or WP_090091624.1

4. Glycolaldehyde dehydrogenase, EC 1.2.1.21
   Glycolaldehyde + H2O + Nicotinamide adenine dinucleotide → Glycolate + 2 H+ + Nicotinamide adenine dinucleotide - reduced  (cytosol)

5. 2-amino-4-hydroxy-6-hydroxymethyldihydropteridine diphosphokinase
   ATP + 2 Amino 4 hydroxy 6 hydroxymethyl 7 8 dihydropteridine → AMP + H+ + 2 Amino 4 hydroxy 6 hydroxymethyl 7 8 dihydropteridine diphosphate  (cytosol)
   Genes: WP_090090911.1

6. Dihydropteroate synthase, EC 2.5.1.15
   4-Aminobenzoate + 2 Amino 4 hydroxy 6 hydroxymethyl 7 8 dihydropteridine diphosphate → Dihydropteroate + Diphosphate  (cytosol)

7. Methylenetetrahydrofolate dehydrogenase (NADP), EC 1.5.1.5
   5,10-Methylenetetrahydrofolate + Nicotinamide adenine dinucleotide phosphate ⇌ 5,10-Methenyltetrahydrofolate + Nicotinamide adenine dinucleotide phosphate - reduced  (cytosol)
   Genes: WP_090091624.1

8. 5 10 methylenetetrahydrofolatereductase  NADPH, EC 1.5.1.20
   2 H+ + 5,10-Methylenetetrahydrofolate + Nicotinamide adenine dinucleotide phosphate - reduced → 5-Methyltetrahydrofolate + Nicotinamide adenine dinucleotide phosphate  (cytosol)
   Genes: WP_090091312.1

Genes: WP_090092059.1, WP_090089796.1, WP_090091624.1, WP_090090911.1, WP_090089297.1, WP_090091312.1

Subsystem: Folate Metabolism